EMBL GEMs Desulfotomaculum hydrothermale Lam5 DSM 18033: Vitamins and Cofactor Biosynthesis
Organism: Desulfotomaculum hydrothermale Lam5 DSM 18033
10 reactions and 9 genes.
The model file names no subsystems; reactions are grouped by the subsystem or pathway that their identifiers have in BiGG, VMH, KEGG or MetaCyc, so a group may be only a fragment of its pathway.

1. Futalosine synthase (FUTS)
   Chorismate + H+ + IMP + Phosphoenolpyruvate -> CO2 + 2 Phosphate + Pyruvate + Futalosine  (cytosol)
   Genes: WP_008409628.1

2. Futalosine hydrolase (FUTH), EC 3.2.2.26
   H2O + Futalosine -> Hypoxanthine + De-hypoxanthine futalosine  (cytosol)
   Genes: WP_008411747.1

3. Dehypoxanthinylfutalosine cyclase (DHXFUTC)
   2 S-Adenosyl-L-methionine + 2 Flavodoxin reduced + De-hypoxanthine futalosine -> 2 5'-Deoxyadenosine + 2 Flavodoxin semi oxidized + 2 L-Methionine + Cyclic de-hypoxanthine futalosine  (cytosol)
   Genes: WP_008409626.1 or WP_008409629.1

4. 1,4-dihydroxy-6-naphthoate synthase (DHNAS)
   Cyclic de-hypoxanthine futalosine -> 1,4-Dihydroxy-2-naphthoate + D-Glyceraldehyde  (cytosol)
   Genes: WP_048817984.1

5. Hydroxymethylpyrimidine kinase (CTP) (HMPK2)
   4-Amino-5-hydroxymethyl-2-methylpyrimidine + CTP -> 4-Amino-2-methyl-5-phosphomethylpyrimidine + CDP + H+  (cytosol)
   Genes: WP_008412070.1

6. Hydroxymethylpyrimidine kinase (UTP) (HMPK3)
   4-Amino-5-hydroxymethyl-2-methylpyrimidine + UTP -> 4-Amino-2-methyl-5-phosphomethylpyrimidine + H+ + UDP  (cytosol)
   Genes: WP_008412070.1

7. Hydroxymethylpyrimidine kinase (GTP) (HMPK4)
   4-Amino-5-hydroxymethyl-2-methylpyrimidine + GTP -> 4-Amino-2-methyl-5-phosphomethylpyrimidine + GDP + H+  (cytosol)
   Genes: WP_008412070.1

8. Phosphopantothenate-cysteine ligase (PPNCL), EC 6.3.2.5
   D-4'-Phosphopantothenate + CTP + L-Cysteine -> N-((R)-4-Phosphopantothenoyl)-L-cysteine + CDP + H+ + Phosphate  (cytosol)
   Genes: WP_008409970.1

9. Oxygen Independent coproporphyrinogen-III oxidase (CPPPGOAN2)
   2 S-Adenosyl-L-methionine + Coproporphyrinogen III + 2 NADPH + 2 Ferredoxin (oxidized form 4:2) -> 2 CO2 + 2 5'-Deoxyadenosine + 2 H+ + 2 L-Methionine + 2 NADP+ + Protoporphyrinogen IX + 2 Ferredoxin (reduced form 4:2)  (cytosol)
   Genes: WP_048817912.1

10. 2C-methyl-D-erythritol 2,4 cyclodiphosphate dehydratase (MECDPDH4)
   2-C-methyl-D-erythritol 2,4-cyclodiphosphate + H+ + Ferredoxin (reduced form 4:2) -> 1-hydroxy-2-methyl-2-(E)-butenyl 4-diphosphate + H2O + Ferredoxin (oxidized form 4:2)  (cytosol)
   Genes: WP_008413452.1